GDP-L-fucose biosynthesis via de novo pathway in Anas zonorhyncha

Class: Nucleotide-sugar biosynthesis. Proteins placed by automatic annotation (unreviewed entries).

Sub-pathway: GDP-L-fucose from GDP-alpha-D-mannose
Step 1 of 2: GDP-mannose 4,6-dehydratase (EC 4.2.1.47). Genes: ENSAZOG00000011644.1 (A0A8B9V686)
  GDP-alpha-D-mannose = GDP-4-dehydro-alpha-D-rhamnose + H2O [RHEA:23820]
Step 2 of 2: GDP-L-fucose synthase (EC 1.1.1.271). Genes: ENSAZOG00000009407.1 (A0A8B9UYH9), ENSAZOG00000015423.1 (A0A8B9VFV7)
  GDP-beta-L-fucose + NADP(+) = GDP-4-dehydro-alpha-D-rhamnose + NADPH + H(+) [RHEA:18885]
